Pathway: Phenazine biosynthesis - Flavobacterium keumense
KEGG pathway fke00405
Organism: Flavobacterium keumense (Prokaryotes > Bacteria > Bacteroidota > Flavobacterium)
The steps and any description are KEGG's general ones. This genome's genes are matched to them by orthology.
Only part of this genome's gene assignments is listed here.
Class: Metabolism > Biosynthesis of other secondary metabolites

[Reactions]
(5S,6S)-6-Amino-5-hydroxycyclohexa-1,3-diene-1-carboxylate <=> (1R,6S)-6-Amino-5-oxocyclohex-2-ene-1-carboxylate (R09707, EC 5.3.3.17). Catalysed by trans-2,3-dihydro-3-hydroxyanthranilate isomerase: MG292_11145.
Chorismate => Anthranilate. Chorismate + L-Glutamine <=> Anthranilate + Pyruvate + L-Glutamate (R00986, EC 4.1.3.27). Catalysed by anthranilate synthase component I: MG292_07675; anthranilate synthase component II: MG292_07670.
